A KEGG organism pathway
Organism: Natronosalvus halobius (Prokaryotes > Archaea > Methanobacteriota > Natronosalvus)
Derived from the reference map by orthology, which does not show that the pathway is active here.

[Reactions]
* L-Glutamate => gamma-L-Glutamyl-L-cysteine. ATP + L-Glutamate + L-Cysteine <=> ADP + Orthophosphate + gamma-L-Glutamyl-L-cysteine (R00894, EC 6.3.2.2). Catalysed by glutamate---cysteine ligase / carboxylate-amine ligase: NGM15_03980.
* Glutathione => Cys-Gly + L-Glutamate. Glutathione + H2O <=> Cys-Gly + L-Glutamate (R00494, EC 3.4.19.13). Catalysed by gamma-glutamyltranspeptidase / glutathione hydrolase: NGM15_03345, NGM15_17260.
* Glutathione + L-Amino acid => (5-L-Glutamyl)-L-amino acid + Cys-Gly. Glutathione + L-Amino acid <=> Cys-Gly + (5-L-Glutamyl)-L-amino acid (R01262, EC 2.3.2.2). Catalysed by gamma-glutamyltranspeptidase / glutathione hydrolase: NGM15_03345, NGM15_17260.
* R-S-Glutathione => R-S-Cysteinylglycine + L-Glutamate. R-S-Glutathione + H2O <=> R-S-Cysteinylglycine + L-Glutamate (R03916, EC 2.3.2.2). Catalysed by gamma-glutamyltranspeptidase / glutathione hydrolase: NGM15_03345, NGM15_17260.
* NADP+ => NADPH. Isocitrate + NADP+ <=> 2-Oxoglutarate + CO2 + NADPH + H+ (R00267, EC 1.1.1.42). Catalysed by isocitrate dehydrogenase: icd (NGM15_13890).
* NADP+ => NADPH. 6-Phospho-D-gluconate + NADP+ <=> D-Ribulose 5-phosphate + CO2 + NADPH + H+ (R01528, EC 1.1.1.44). Catalysed by 6-phosphogluconate dehydrogenase: gnd (NGM15_11910).
* Bis-gamma-glutamylcystine => gamma-L-Glutamyl-L-cysteine. 2 gamma-L-Glutamyl-L-cysteine + NADP+ <=> Bis-gamma-glutamylcystine + NADPH + H+ (R02742, EC 1.8.1.13). Catalysed by bis-gamma-glutamylcystine reductase: NGM15_16090.

This pathway is Glutathione metabolism - Natronosalvus halobius.
KEGG pathway halv00480
Class: Metabolism > Metabolism of other amino acids
